Gluconeogenesis in Candidatus Jettenia caeni

Class: Carbohydrate biosynthesis. Proteins placed by automatic annotation (unreviewed entries).

Member: pyruvate, water dikinase (EC 2.7.9.2). Genes: KSU1_C1036 (I3ILN7)
  pyruvate + ATP + H2O = phosphoenolpyruvate + AMP + phosphate + 2 H(+) [RHEA:11364]
Member: triose-phosphate isomerase (EC 5.3.1.1). Genes: tpiA (KSU1_C1557, I3IN58)
  D-glyceraldehyde 3-phosphate = dihydroxyacetone phosphate [RHEA:18585]
Other members. Genes: KSU1_C0818 (I3IL19)
